Reactions with no subsystem in Komagataella pastoris (part 13 of 17)
Subsystem of ecModel_batch_curated (Yeast-Species-GEMs, ec_Komagataella_pastoris_GEM), a genome-scale metabolic model of Komagataella pastoris. It holds 3326 reactions and 582 genes.

2425. D-Mannitol:NAD+ 2-oxidoreductase (reversible), EC 1.1.1.-
   D-fructose + H+ + NADH -> NAD + Mannitol  (cytoplasm)
   Genes: DSF1 [YEL070W] or C4R8U2_KOMPG

2426. D-Mannitol:NAD+ 2-oxidoreductase, EC 1.1.1.-
   NAD + Mannitol -> D-fructose + H+ + NADH  (cytoplasm)
   Genes: DSF1 [YEL070W] or C4R8U2_KOMPG

2427. Isomaltose 6-alpha-D-glucanohydrolase (reversible), EC 3.2.1.10
   D-glucose + alpha-D-Glucose -> H2O + Isomaltose  (cytoplasm)
   Genes: IMA2 [YOL157C]

2428. Isomaltose 6-alpha-D-glucanohydrolase, EC 3.2.1.10
   H2O + Isomaltose -> D-glucose + alpha-D-Glucose  (cytoplasm)
   Genes: IMA2 [YOL157C]

2429. Dextrin 6-alpha-D-glucanohydrolase (reversible), EC 3.2.1.10
   2 D-glucose -> 2 H2O + Dextrin  (cytoplasm)
   Genes: IMA2 [YOL157C]

2430. Dextrin 6-alpha-D-glucanohydrolase, EC 3.2.1.10
   2 H2O + Dextrin -> 2 D-glucose  (cytoplasm)
   Genes: IMA2 [YOL157C]

2431. beta-glucosidase (methyl-alpha-D-glucoside) (reversible), EC 3.2.1.21
   D-glucose + methanol -> H2O + methyl alpha-D-glucopyranoside  (cytoplasm)

2432. beta-glucosidase (methyl-alpha-D-glucoside), EC 3.2.1.21
   H2O + methyl alpha-D-glucopyranoside -> D-glucose + methanol  (cytoplasm)

2433. Methanol diffusion
   methanol [cytoplasm] -> methanol [extracellular]

2434. alpha-Methyl-D-glucoside transport via proton symport (reversible)
   H+ [cytoplasm] + methyl alpha-D-glucopyranoside [cytoplasm] -> H+ [extracellular] + methyl alpha-D-glucopyranoside [extracellular]

2435. alpha-Methyl-D-glucoside transport via proton symport
   H+ [extracellular] + methyl alpha-D-glucopyranoside [extracellular] -> H+ [cytoplasm] + methyl alpha-D-glucopyranoside [cytoplasm]

2436. Oligo-1,6-glucosidase IMA2 (EC 3.2.1.10) (Alpha-glucosidase) (Isomaltase 2) (reversible)
   2 alpha-D-Glucose -> H2O + Starch  (cytoplasm)
   Genes: IMA2 [YOL157C]

2437. Oligo-1,6-glucosidase IMA2 (EC 3.2.1.10) (Alpha-glucosidase) (Isomaltase 2)
   H2O + Starch -> 2 alpha-D-Glucose  (cytoplasm)
   Genes: IMA2 [YOL157C]

2438. stachyose synthase, EC 2.4.1.-
   sucrose + stachyose -> 2 raffinose  (cytoplasm)

2439. glycerol-3-phosphate shuttle
   glycerol 3-phosphate [cytoplasm] -> glycerol 3-phosphate [mitochondrion]

2440. glycerol 3-phosphate transport, mitochondrion-mitochondrial membrane
   glycerol 3-phosphate [mitochondrion] -> glycerol 3-phosphate [mitochondrial membrane]

2441. glycerol 3-phosphate transport, mitochondrion-mitochondrial membrane (reversible)
   glycerol 3-phosphate [mitochondrial membrane] -> glycerol 3-phosphate [mitochondrion]

2442. glycerol-3-phosphate shuttle (reversible)
   glycerol 3-phosphate [mitochondrion] -> glycerol 3-phosphate [cytoplasm]

2443. glycerol 3-phosphate transport, cytoplasm-ER membrane
   glycerol 3-phosphate [cytoplasm] -> glycerol 3-phosphate [endoplasmic reticulum membrane]

2444. glycerol 3-phosphate transport, cytoplasm-ER membrane (reversible)
   glycerol 3-phosphate [endoplasmic reticulum membrane] -> glycerol 3-phosphate [cytoplasm]

2445. glycerol 3-phosphate transport, cytoplasm-lipid particle
   glycerol 3-phosphate [cytoplasm] -> glycerol 3-phosphate [lipid particle]

2446. glycerol 3-phosphate transport, cytoplasm-lipid particle (reversible)
   glycerol 3-phosphate [lipid particle] -> glycerol 3-phosphate [cytoplasm]

2447. hydroxymethylglutaryl-CoA transport
   3-hydroxy-3-methylglutaryl-CoA [cytoplasm] -> 3-hydroxy-3-methylglutaryl-CoA [mitochondrion]

2448. hydroxymethylglutaryl-CoA transport (reversible)
   3-hydroxy-3-methylglutaryl-CoA [mitochondrion] -> 3-hydroxy-3-methylglutaryl-CoA [cytoplasm]

2449. hypoxanthine transport
   hypoxanthine [extracellular] -> hypoxanthine [cytoplasm]

2450. hypoxanthine transport (reversible)
   hypoxanthine [cytoplasm] -> hypoxanthine [extracellular]

2451. L-arabinitol transport
   L-arabinitol [extracellular] -> L-arabinitol [cytoplasm]

2452. L-arabinitol:NAD+ 4-oxidoreductase (L-xylulose-forming), EC 1.1.1.12
   L-arabinitol + NAD -> H+ + NADH + L-xylulose  (cytoplasm)

2453. L-arabinitol transport (reversible)
   L-arabinitol [cytoplasm] -> L-arabinitol [extracellular]

2454. L-arabinoase transport
   L-arabinose [extracellular] -> L-arabinose [cytoplasm]
   Genes: HXT7 [YDR342C] or HXT4 [YHR092C]

2455. L-arabinoase transport (reversible)
   L-arabinose [cytoplasm] -> L-arabinose [extracellular]
   Genes: HXT7 [YDR342C] or HXT4 [YHR092C]

2456. L-erythro-4-hydroxyglutamate transport
   erythro-4-hydroxy-L-glutamic acid [cytoplasm] -> erythro-4-hydroxy-L-glutamic acid [mitochondrion]

2457. L-erythro-4-hydroxyglutamate transport (reversible)
   erythro-4-hydroxy-L-glutamic acid [mitochondrion] -> erythro-4-hydroxy-L-glutamic acid [cytoplasm]

2458. L-erythro-4-hydroxyglutamate transport
   erythro-4-hydroxy-L-glutamic acid [cytoplasm] -> erythro-4-hydroxy-L-glutamic acid [peroxisome]

2459. L-erythro-4-hydroxyglutamate transport (reversible)
   erythro-4-hydroxy-L-glutamic acid [peroxisome] -> erythro-4-hydroxy-L-glutamic acid [cytoplasm]

2460. L-glutamate 5-semialdehyde dehydratase
   L-glutamic 5-semialdehyde -> 1-pyrroline-5-carboxylate + H+ + H2O  (cytoplasm)

2461. L-glutamate 5-semialdehyde dehydratase (reversible)
   1-pyrroline-5-carboxylate + H+ + H2O -> L-glutamic 5-semialdehyde  (cytoplasm)

2462. L-homoserine transport
   L-homoserine [extracellular] -> L-homoserine [cytoplasm]

2463. L-homoserine transport (reversible)
   L-homoserine [cytoplasm] -> L-homoserine [extracellular]

2464. L-sorbitol transport
   L-glucitol [extracellular] -> L-glucitol [cytoplasm]
   Genes: HXT15 [YDL245C] or HXT13 [YEL069C] or HXT16 [YJR158W] or HXT17 [YNR072W]

2465. L-sorbitol transport (reversible)
   L-glucitol [cytoplasm] -> L-glucitol [extracellular]
   Genes: HXT15 [YDL245C] or HXT13 [YEL069C] or HXT16 [YJR158W] or HXT17 [YNR072W]

2466. mannan transport
   mannan [cytoplasm] -> mannan [endoplasmic reticulum]

2467. mannan transport (reversible)
   mannan [endoplasmic reticulum] -> mannan [cytoplasm]

2468. MIPC transport
   mannosylinositol phosphorylceramide A (C24) [Golgi] -> mannosylinositol phosphorylceramide A (C24) [endoplasmic reticulum]

2469. MIPC transport (reversible)
   mannosylinositol phosphorylceramide A (C24) [endoplasmic reticulum] -> mannosylinositol phosphorylceramide A (C24) [Golgi]

2470. MIPC transport
   mannosylinositol phosphorylceramide B (C24) [Golgi] -> mannosylinositol phosphorylceramide B (C24) [endoplasmic reticulum]

2471. MIPC transport (reversible)
   mannosylinositol phosphorylceramide B (C24) [endoplasmic reticulum] -> mannosylinositol phosphorylceramide B (C24) [Golgi]

2472. MIPC transport
   mannosylinositol phosphorylceramide B' (C24) [Golgi] -> mannosylinositol phosphorylceramide B' (C24) [endoplasmic reticulum]

2473. MIPC transport (reversible)
   mannosylinositol phosphorylceramide B' (C24) [endoplasmic reticulum] -> mannosylinositol phosphorylceramide B' (C24) [Golgi]

2474. MIPC transport
   mannosylinositol phosphorylceramide C (C24) [Golgi] -> mannosylinositol phosphorylceramide C (C24) [endoplasmic reticulum]

2475. MIPC transport (reversible)
   mannosylinositol phosphorylceramide C (C24) [endoplasmic reticulum] -> mannosylinositol phosphorylceramide C (C24) [Golgi]

2476. MIPC transport
   mannosylinositol phosphorylceramide D (C24) [Golgi] -> mannosylinositol phosphorylceramide D (C24) [endoplasmic reticulum]

2477. MIPC transport (reversible)
   mannosylinositol phosphorylceramide D (C24) [endoplasmic reticulum] -> mannosylinositol phosphorylceramide D (C24) [Golgi]

2478. MIPC transport
   mannosylinositol phosphorylceramide A (C26) [Golgi] -> mannosylinositol phosphorylceramide A (C26) [endoplasmic reticulum]

2479. MIPC transport (reversible)
   mannosylinositol phosphorylceramide A (C26) [endoplasmic reticulum] -> mannosylinositol phosphorylceramide A (C26) [Golgi]

2480. MIPC transport
   mannosylinositol phosphorylceramide B (C26) [Golgi] -> mannosylinositol phosphorylceramide B (C26) [endoplasmic reticulum]

2481. MIPC transport (reversible)
   mannosylinositol phosphorylceramide B (C26) [endoplasmic reticulum] -> mannosylinositol phosphorylceramide B (C26) [Golgi]

2482. MIPC transport
   mannosylinositol phosphorylceramide B' (C26) [Golgi] -> mannosylinositol phosphorylceramide B' (C26) [endoplasmic reticulum]

2483. MIPC transport (reversible)
   mannosylinositol phosphorylceramide B' (C26) [endoplasmic reticulum] -> mannosylinositol phosphorylceramide B' (C26) [Golgi]

2484. MIPC transport
   mannosylinositol phosphorylceramide C (C26) [Golgi] -> mannosylinositol phosphorylceramide C (C26) [endoplasmic reticulum]

2485. MIPC transport (reversible)
   mannosylinositol phosphorylceramide C (C26) [endoplasmic reticulum] -> mannosylinositol phosphorylceramide C (C26) [Golgi]

2486. MIPC transport
   mannosylinositol phosphorylceramide D (C26) [Golgi] -> mannosylinositol phosphorylceramide D (C26) [endoplasmic reticulum]

2487. MIPC transport (reversible)
   mannosylinositol phosphorylceramide D (C26) [endoplasmic reticulum] -> mannosylinositol phosphorylceramide D (C26) [Golgi]

2488. palmitoyl-CoA transport
   palmitoyl-CoA [cytoplasm] -> palmitoyl-CoA [endoplasmic reticulum]

2489. palmitoyl-CoA transport (reversible)
   palmitoyl-CoA [endoplasmic reticulum] -> palmitoyl-CoA [cytoplasm]

2490. palmitoyl-CoA transport, cytoplasm-ER membrane
   palmitoyl-CoA [cytoplasm] -> palmitoyl-CoA [endoplasmic reticulum membrane]

2491. palmitoyl-CoA transport, cytoplasm-ER membrane (reversible)
   palmitoyl-CoA [endoplasmic reticulum membrane] -> palmitoyl-CoA [cytoplasm]

2492. palmitoyl-CoA transport, cytoplasm-lipid particle
   palmitoyl-CoA [cytoplasm] -> palmitoyl-CoA [lipid particle]

2493. palmitoyl-CoA transport, cytoplasm-lipid particle (reversible)
   palmitoyl-CoA [lipid particle] -> palmitoyl-CoA [cytoplasm]

2494. palmitoyl-CoA hydrolase, EC 3.1.2.2, 3.1.2.22
   H2O + palmitoyl-CoA -> CoA + H+ + palmitate  (cytoplasm)
   Genes: C4R2U6_KOMPG

2495. panthetheine 4'-phosphate transport
   pantetheine 4'-phosphate [cytoplasm] -> pantetheine 4'-phosphate [mitochondrion]

2496. panthetheine-phosphate adenylyltransferase
   ATP + H+ + pantetheine 4'-phosphate -> 3'-dephospho-CoA + diphosphate  (mitochondrion)

2497. panthetheine 4'-phosphate transport (reversible)
   pantetheine 4'-phosphate [mitochondrion] -> pantetheine 4'-phosphate [cytoplasm]

2498. protoporphyrinogen IX transport
   protoporphyrinogen [cytoplasm] -> protoporphyrinogen [mitochondrion]

2499. protoporphyrinogen IX transport (reversible)
   protoporphyrinogen [mitochondrion] -> protoporphyrinogen [cytoplasm]

2500. PRPP transport
   PRPP [cytoplasm] -> PRPP [mitochondrion]

2501. PRPP transport (reversible)
   PRPP [mitochondrion] -> PRPP [cytoplasm]

2502. pyridoxamine kinase
   ATP + pyridoxamine -> ADP + H+ + pyridoxamine 5'-phosphate  (cytoplasm)

2503. pyridoxamine phosphatase
   H2O + pyridoxamine 5'-phosphate -> phosphate + pyridoxamine  (cytoplasm)

2504. squalene transport
   squalene [cytoplasm] -> squalene [endoplasmic reticulum]

2505. squalene transport (reversible)
   squalene [endoplasmic reticulum] -> squalene [cytoplasm]

2506. squalene-2,3-epoxide transport
   (S)-2,3-epoxysqualene [endoplasmic reticulum] -> (S)-2,3-epoxysqualene [cytoplasm]

2507. squalene-2,3-epoxide transport (reversible)
   (S)-2,3-epoxysqualene [cytoplasm] -> (S)-2,3-epoxysqualene [endoplasmic reticulum]

2508. tryptophol transport
   tryptophol [cytoplasm] -> tryptophol [extracellular]

2509. tryptophol transport (reversible)
   tryptophol [extracellular] -> tryptophol [cytoplasm]

2510. tryptophol transport
   tryptophol [cytoplasm] -> tryptophol [mitochondrion]

2511. tryptophol transport (reversible)
   tryptophol [mitochondrion] -> tryptophol [cytoplasm]

2512. xanthine transport
   9H-xanthine [extracellular] -> 9H-xanthine [cytoplasm]

2513. xanthine transport (reversible)
   9H-xanthine [cytoplasm] -> 9H-xanthine [extracellular]

2514. 14-demethyllanosterol transport
   14-demethyllanosterol [extracellular] -> 14-demethyllanosterol [cytoplasm]

2515. 14-demethyllanosterol transport (reversible)
   14-demethyllanosterol [cytoplasm] -> 14-demethyllanosterol [extracellular]

2516. butyrate (n-C4:0) transport
   butyrate [extracellular] -> butyrate [cytoplasm]
   Genes: AQR1 [C4R2Z3_KOMPG]

2517. butyrate (n-C4:0) transport, cytoplasm-peroxisome
   butyrate [cytoplasm] -> butyrate [peroxisome]

2518. butyrate (n-C4:0) transport, cytoplasm-peroxisome (reversible)
   butyrate [peroxisome] -> butyrate [cytoplasm]

2519. butyrate (n-C4:0) transport (reversible)
   butyrate [cytoplasm] -> butyrate [extracellular]
   Genes: AQR1 [C4R2Z3_KOMPG]

2520. hexanoate (n-C6:0) transport
   hexanoate [extracellular] -> hexanoate [cytoplasm]
   Genes: AQR1 [C4R2Z3_KOMPG]

2521. hexanoate (n-C6:0) transport, cytoplasm-peroxisome
   hexanoate [cytoplasm] -> hexanoate [peroxisome]

2522. hexanoate (n-C6:0) transport, cytoplasm-peroxisome (reversible)
   hexanoate [peroxisome] -> hexanoate [cytoplasm]

2523. hexanoate (n-C6:0) transport (reversible)
   hexanoate [cytoplasm] -> hexanoate [extracellular]
   Genes: AQR1 [C4R2Z3_KOMPG]

2524. lysoPC acyltransferase (1-16:0, 2-16:1), mitochondrial membrane
   1-acylglycerophosphocholine (16:0) + palmitoleoyl-CoA(4-) -> phosphatidylcholine (1-16:0, 2-16:1) + CoA  (mitochondrial membrane)

2525. phosphatidylcholine (1-16:0, 2-16:1) transport, ER membrane-mitochondrial membrane (reversible)
   phosphatidylcholine (1-16:0, 2-16:1) [mitochondrial membrane] -> phosphatidylcholine (1-16:0, 2-16:1) [endoplasmic reticulum membrane]

2526. phosphatidylcholine (1-16:0, 2-16:1) transport, ER membrane-lipid particle
   phosphatidylcholine (1-16:0, 2-16:1) [endoplasmic reticulum membrane] -> phosphatidylcholine (1-16:0, 2-16:1) [lipid particle]

2527. phosphatidylcholine (1-16:0, 2-16:1) transport, ER membrane-lipid particle (reversible)
   phosphatidylcholine (1-16:0, 2-16:1) [lipid particle] -> phosphatidylcholine (1-16:0, 2-16:1) [endoplasmic reticulum membrane]

2528. phosphatidylcholine (1-16:0, 2-16:1) transport, ER membrane-mitochondrial membrane
   phosphatidylcholine (1-16:0, 2-16:1) [endoplasmic reticulum membrane] -> phosphatidylcholine (1-16:0, 2-16:1) [mitochondrial membrane]

2529. phosphatidylcholine (1-16:0, 2-16:1) transport, ER membrane-cell envelope
   phosphatidylcholine (1-16:0, 2-16:1) [endoplasmic reticulum membrane] -> phosphatidylcholine (1-16:0, 2-16:1) [cell envelope]

2530. phosphatidylcholine (1-16:0, 2-16:1) transport, ER membrane-cell envelope (reversible)
   phosphatidylcholine (1-16:0, 2-16:1) [cell envelope] -> phosphatidylcholine (1-16:0, 2-16:1) [endoplasmic reticulum membrane]

2531. lysoPC acyltransferase (1-16:0, 2-18:1), mitochondrial membrane
   1-acylglycerophosphocholine (16:0) + oleoyl-CoA -> phosphatidylcholine (1-16:0, 2-18:1) + CoA  (mitochondrial membrane)

2532. phosphatidylcholine (1-16:0, 2-18:1) transport, ER membrane-mitochondrial membrane (reversible)
   phosphatidylcholine (1-16:0, 2-18:1) [mitochondrial membrane] -> phosphatidylcholine (1-16:0, 2-18:1) [endoplasmic reticulum membrane]

2533. phosphatidylcholine (1-16:0, 2-18:1) transport, ER membrane-lipid particle
   phosphatidylcholine (1-16:0, 2-18:1) [endoplasmic reticulum membrane] -> phosphatidylcholine (1-16:0, 2-18:1) [lipid particle]

2534. phosphatidylcholine (1-16:0, 2-18:1) transport, ER membrane-lipid particle (reversible)
   phosphatidylcholine (1-16:0, 2-18:1) [lipid particle] -> phosphatidylcholine (1-16:0, 2-18:1) [endoplasmic reticulum membrane]

2535. phosphatidylcholine (1-16:0, 2-18:1) transport, ER membrane-mitochondrial membrane
   phosphatidylcholine (1-16:0, 2-18:1) [endoplasmic reticulum membrane] -> phosphatidylcholine (1-16:0, 2-18:1) [mitochondrial membrane]

2536. phosphatidylcholine (1-16:0, 2-18:1) transport, ER membrane-cell envelope
   phosphatidylcholine (1-16:0, 2-18:1) [endoplasmic reticulum membrane] -> phosphatidylcholine (1-16:0, 2-18:1) [cell envelope]

2537. phosphatidylcholine (1-16:0, 2-18:1) transport, ER membrane-cell envelope (reversible)
   phosphatidylcholine (1-16:0, 2-18:1) [cell envelope] -> phosphatidylcholine (1-16:0, 2-18:1) [endoplasmic reticulum membrane]

2538. lysoPC acyltransferase (1-16:1, 2-16:1), mitochondrial membrane
   1-acylglycerophosphocholine (16:1) + palmitoleoyl-CoA(4-) -> phosphatidylcholine (1-16:1, 2-16:1) + CoA  (mitochondrial membrane)

2539. phosphatidylcholine (1-16:1, 2-16:1) transport, ER membrane-mitochondrial membrane (reversible)
   phosphatidylcholine (1-16:1, 2-16:1) [mitochondrial membrane] -> phosphatidylcholine (1-16:1, 2-16:1) [endoplasmic reticulum membrane]

2540. phosphatidylcholine (1-16:1, 2-16:1) transport, ER membrane-lipid particle
   phosphatidylcholine (1-16:1, 2-16:1) [endoplasmic reticulum membrane] -> phosphatidylcholine (1-16:1, 2-16:1) [lipid particle]

2541. phosphatidylcholine (1-16:1, 2-16:1) transport, ER membrane-lipid particle (reversible)
   phosphatidylcholine (1-16:1, 2-16:1) [lipid particle] -> phosphatidylcholine (1-16:1, 2-16:1) [endoplasmic reticulum membrane]

2542. phosphatidylcholine (1-16:1, 2-16:1) transport, ER membrane-mitochondrial membrane
   phosphatidylcholine (1-16:1, 2-16:1) [endoplasmic reticulum membrane] -> phosphatidylcholine (1-16:1, 2-16:1) [mitochondrial membrane]

2543. phosphatidylcholine (1-16:1, 2-16:1) transport, ER membrane-cell envelope
   phosphatidylcholine (1-16:1, 2-16:1) [endoplasmic reticulum membrane] -> phosphatidylcholine (1-16:1, 2-16:1) [cell envelope]

2544. phosphatidylcholine (1-16:1, 2-16:1) transport, ER membrane-cell envelope (reversible)
   phosphatidylcholine (1-16:1, 2-16:1) [cell envelope] -> phosphatidylcholine (1-16:1, 2-16:1) [endoplasmic reticulum membrane]

2545. lysoPC acyltransferase (1-16:1, 2-18:1), mitochondrial membrane
   1-acylglycerophosphocholine (16:1) + oleoyl-CoA -> phosphatidylcholine (1-16:1, 2-18:1) + CoA  (mitochondrial membrane)

2546. phosphatidylcholine (1-16:1, 2-18:1) transport, ER membrane-mitochondrial membrane (reversible)
   phosphatidylcholine (1-16:1, 2-18:1) [mitochondrial membrane] -> phosphatidylcholine (1-16:1, 2-18:1) [endoplasmic reticulum membrane]

2547. phosphatidylcholine (1-16:1, 2-18:1) transport, ER membrane-lipid particle
   phosphatidylcholine (1-16:1, 2-18:1) [endoplasmic reticulum membrane] -> phosphatidylcholine (1-16:1, 2-18:1) [lipid particle]

2548. phosphatidylcholine (1-16:1, 2-18:1) transport, ER membrane-lipid particle (reversible)
   phosphatidylcholine (1-16:1, 2-18:1) [lipid particle] -> phosphatidylcholine (1-16:1, 2-18:1) [endoplasmic reticulum membrane]

2549. phosphatidylcholine (1-16:1, 2-18:1) transport, ER membrane-mitochondrial membrane
   phosphatidylcholine (1-16:1, 2-18:1) [endoplasmic reticulum membrane] -> phosphatidylcholine (1-16:1, 2-18:1) [mitochondrial membrane]

2550. phosphatidylcholine (1-16:1, 2-18:1) transport, ER membrane-cell envelope
   phosphatidylcholine (1-16:1, 2-18:1) [endoplasmic reticulum membrane] -> phosphatidylcholine (1-16:1, 2-18:1) [cell envelope]

2551. phosphatidylcholine (1-16:1, 2-18:1) transport, ER membrane-cell envelope (reversible)
   phosphatidylcholine (1-16:1, 2-18:1) [cell envelope] -> phosphatidylcholine (1-16:1, 2-18:1) [endoplasmic reticulum membrane]

2552. lysoPC acyltransferase (1-18:0, 2-16:1), mitochondrial membrane
   1-acylglycerophosphocholine (18:0) + palmitoleoyl-CoA(4-) -> phosphatidylcholine (1-18:0, 2-16:1) + CoA  (mitochondrial membrane)

2553. phosphatidylcholine (1-18:0, 2-16:1) transport, ER membrane-mitochondrial membrane (reversible)
   phosphatidylcholine (1-18:0, 2-16:1) [mitochondrial membrane] -> phosphatidylcholine (1-18:0, 2-16:1) [endoplasmic reticulum membrane]

2554. phosphatidylcholine (1-18:0, 2-16:1) transport, ER membrane-lipid particle
   phosphatidylcholine (1-18:0, 2-16:1) [endoplasmic reticulum membrane] -> phosphatidylcholine (1-18:0, 2-16:1) [lipid particle]

2555. phosphatidylcholine (1-18:0, 2-16:1) transport, ER membrane-lipid particle (reversible)
   phosphatidylcholine (1-18:0, 2-16:1) [lipid particle] -> phosphatidylcholine (1-18:0, 2-16:1) [endoplasmic reticulum membrane]

2556. phosphatidylcholine (1-18:0, 2-16:1) transport, ER membrane-mitochondrial membrane
   phosphatidylcholine (1-18:0, 2-16:1) [endoplasmic reticulum membrane] -> phosphatidylcholine (1-18:0, 2-16:1) [mitochondrial membrane]

2557. phosphatidylcholine (1-18:0, 2-16:1) transport, ER membrane-cell envelope
   phosphatidylcholine (1-18:0, 2-16:1) [endoplasmic reticulum membrane] -> phosphatidylcholine (1-18:0, 2-16:1) [cell envelope]

2558. phosphatidylcholine (1-18:0, 2-16:1) transport, ER membrane-cell envelope (reversible)
   phosphatidylcholine (1-18:0, 2-16:1) [cell envelope] -> phosphatidylcholine (1-18:0, 2-16:1) [endoplasmic reticulum membrane]

2559. lysoPC acyltransferase (1-18:0, 2-18:1), mitochondrial membrane
   1-acylglycerophosphocholine (18:0) + oleoyl-CoA -> phosphatidylcholine (1-18:0, 2-18:1) + CoA  (mitochondrial membrane)

2560. phosphatidylcholine (1-18:0, 2-18:1) transport, ER membrane-mitochondrial membrane (reversible)
   phosphatidylcholine (1-18:0, 2-18:1) [mitochondrial membrane] -> phosphatidylcholine (1-18:0, 2-18:1) [endoplasmic reticulum membrane]

2561. phosphatidylcholine (1-18:0, 2-18:1) transport, ER membrane-lipid particle
   phosphatidylcholine (1-18:0, 2-18:1) [endoplasmic reticulum membrane] -> phosphatidylcholine (1-18:0, 2-18:1) [lipid particle]

2562. phosphatidylcholine (1-18:0, 2-18:1) transport, ER membrane-lipid particle (reversible)
   phosphatidylcholine (1-18:0, 2-18:1) [lipid particle] -> phosphatidylcholine (1-18:0, 2-18:1) [endoplasmic reticulum membrane]

2563. phosphatidylcholine (1-18:0, 2-18:1) transport, ER membrane-mitochondrial membrane
   phosphatidylcholine (1-18:0, 2-18:1) [endoplasmic reticulum membrane] -> phosphatidylcholine (1-18:0, 2-18:1) [mitochondrial membrane]

2564. phosphatidylcholine (1-18:0, 2-18:1) transport, ER membrane-cell envelope
   phosphatidylcholine (1-18:0, 2-18:1) [endoplasmic reticulum membrane] -> phosphatidylcholine (1-18:0, 2-18:1) [cell envelope]

2565. phosphatidylcholine (1-18:0, 2-18:1) transport, ER membrane-cell envelope (reversible)
   phosphatidylcholine (1-18:0, 2-18:1) [cell envelope] -> phosphatidylcholine (1-18:0, 2-18:1) [endoplasmic reticulum membrane]

2566. lysoPC acyltransferase (1-18:1, 2-16:1), mitochondrial membrane
   1-acylglycerophosphocholine (18:1) + palmitoleoyl-CoA(4-) -> phosphatidylcholine (1-18:1, 2-16:1) + CoA  (mitochondrial membrane)

2567. phosphatidylcholine (1-18:1, 2-16:1) transport, ER membrane-mitochondrial membrane (reversible)
   phosphatidylcholine (1-18:1, 2-16:1) [mitochondrial membrane] -> phosphatidylcholine (1-18:1, 2-16:1) [endoplasmic reticulum membrane]

2568. phosphatidylcholine (1-18:1, 2-16:1) transport, ER membrane-lipid particle
   phosphatidylcholine (1-18:1, 2-16:1) [endoplasmic reticulum membrane] -> phosphatidylcholine (1-18:1, 2-16:1) [lipid particle]

2569. phosphatidylcholine (1-18:1, 2-16:1) transport, ER membrane-lipid particle (reversible)
   phosphatidylcholine (1-18:1, 2-16:1) [lipid particle] -> phosphatidylcholine (1-18:1, 2-16:1) [endoplasmic reticulum membrane]

2570. phosphatidylcholine (1-18:1, 2-16:1) transport, ER membrane-mitochondrial membrane
   phosphatidylcholine (1-18:1, 2-16:1) [endoplasmic reticulum membrane] -> phosphatidylcholine (1-18:1, 2-16:1) [mitochondrial membrane]

2571. phosphatidylcholine (1-18:1, 2-16:1) transport, ER membrane-cell envelope
   phosphatidylcholine (1-18:1, 2-16:1) [endoplasmic reticulum membrane] -> phosphatidylcholine (1-18:1, 2-16:1) [cell envelope]

2572. phosphatidylcholine (1-18:1, 2-16:1) transport, ER membrane-cell envelope (reversible)
   phosphatidylcholine (1-18:1, 2-16:1) [cell envelope] -> phosphatidylcholine (1-18:1, 2-16:1) [endoplasmic reticulum membrane]

2573. lysoPC acyltransferase (1-18:1, 2-18:1), mitochondrial membrane
   1-acylglycerophosphocholine (18:1) + oleoyl-CoA -> phosphatidylcholine (1-18:1, 2-18:1) + CoA  (mitochondrial membrane)

2574. phosphatidylcholine (1-18:1, 2-18:1) transport, ER membrane-mitochondrial membrane (reversible)
   phosphatidylcholine (1-18:1, 2-18:1) [mitochondrial membrane] -> phosphatidylcholine (1-18:1, 2-18:1) [endoplasmic reticulum membrane]

2575. phosphatidylcholine (1-18:1, 2-18:1) transport, ER membrane-lipid particle
   phosphatidylcholine (1-18:1, 2-18:1) [endoplasmic reticulum membrane] -> phosphatidylcholine (1-18:1, 2-18:1) [lipid particle]

2576. phosphatidylcholine (1-18:1, 2-18:1) transport, ER membrane-lipid particle (reversible)
   phosphatidylcholine (1-18:1, 2-18:1) [lipid particle] -> phosphatidylcholine (1-18:1, 2-18:1) [endoplasmic reticulum membrane]

2577. phosphatidylcholine (1-18:1, 2-18:1) transport, ER membrane-mitochondrial membrane
   phosphatidylcholine (1-18:1, 2-18:1) [endoplasmic reticulum membrane] -> phosphatidylcholine (1-18:1, 2-18:1) [mitochondrial membrane]

2578. phosphatidylcholine (1-18:1, 2-18:1) transport, ER membrane-cell envelope
   phosphatidylcholine (1-18:1, 2-18:1) [endoplasmic reticulum membrane] -> phosphatidylcholine (1-18:1, 2-18:1) [cell envelope]

2579. phosphatidylcholine (1-18:1, 2-18:1) transport, ER membrane-cell envelope (reversible)
   phosphatidylcholine (1-18:1, 2-18:1) [cell envelope] -> phosphatidylcholine (1-18:1, 2-18:1) [endoplasmic reticulum membrane]

2580. PA kinase (1-16:0, 2-16:1), Golgi membrane
   phosphatidate (1-16:0, 2-16:1) + ATP -> ADP + 1,2-diacylglycerol 3-diphosphate (1-16:0, 2-16:1)  (Golgi membrane)

2581. PA kinase (1-16:0, 2-16:1), Golgi membrane (reversible)
   ADP + 1,2-diacylglycerol 3-diphosphate (1-16:0, 2-16:1) -> phosphatidate (1-16:0, 2-16:1) + ATP  (Golgi membrane)

2582. phosphatidate (1-16:0, 2-16:1) transport, ER membrane-Golgi membrane (reversible)
   phosphatidate (1-16:0, 2-16:1) [Golgi membrane] -> phosphatidate (1-16:0, 2-16:1) [endoplasmic reticulum membrane]

2583. phosphatidate (1-16:0, 2-16:1) transport, ER membrane-mitochondrial membrane
   phosphatidate (1-16:0, 2-16:1) [endoplasmic reticulum membrane] -> phosphatidate (1-16:0, 2-16:1) [mitochondrial membrane]

2584. phosphatidate (1-16:0, 2-16:1) transport, ER membrane-mitochondrial membrane (reversible)
   phosphatidate (1-16:0, 2-16:1) [mitochondrial membrane] -> phosphatidate (1-16:0, 2-16:1) [endoplasmic reticulum membrane]

2585. phosphatidate (1-16:0, 2-16:1) transport, ER membrane-Golgi membrane
   phosphatidate (1-16:0, 2-16:1) [endoplasmic reticulum membrane] -> phosphatidate (1-16:0, 2-16:1) [Golgi membrane]

2586. phosphatidate (1-16:0, 2-16:1) transport, ER membrane-vacuolar membrane
   phosphatidate (1-16:0, 2-16:1) [endoplasmic reticulum membrane] -> phosphatidate (1-16:0, 2-16:1) [vacuolar membrane]

2587. PA kinase (1-16:0, 2-16:1), vacuolar membrane
   phosphatidate (1-16:0, 2-16:1) + ATP -> ADP + 1,2-diacylglycerol 3-diphosphate (1-16:0, 2-16:1)  (vacuolar membrane)

2588. PA kinase (1-16:0, 2-16:1), vacuolar membrane (reversible)
   ADP + 1,2-diacylglycerol 3-diphosphate (1-16:0, 2-16:1) -> phosphatidate (1-16:0, 2-16:1) + ATP  (vacuolar membrane)

2589. phosphatidate (1-16:0, 2-16:1) transport, ER membrane-vacuolar membrane (reversible)
   phosphatidate (1-16:0, 2-16:1) [vacuolar membrane] -> phosphatidate (1-16:0, 2-16:1) [endoplasmic reticulum membrane]

2590. phosphatidate (1-16:0, 2-16:1) [endoplasmic reticulum membrane] SLIME rxn
   phosphatidate (1-16:0, 2-16:1) [endoplasmic reticulum membrane] -> 0.64487 phosphatidate backbone [endoplasmic reticulum membrane] + 0.256429 C16:0 chain [cytoplasm] + 0.254413 C16:1 chain [cytoplasm]

2591. phosphatidate transport
   phosphatidate backbone [endoplasmic reticulum membrane] -> phosphatidate backbone [cytoplasm]

2592. phosphatidate (1-16:0, 2-16:1) transport, cell envelope-ER membrane (reversible)
   phosphatidate (1-16:0, 2-16:1) [endoplasmic reticulum membrane] -> phosphatidate (1-16:0, 2-16:1) [cell envelope]

2593. phosphatidate (1-16:0, 2-16:1) transport, cell envelope-ER membrane
   phosphatidate (1-16:0, 2-16:1) [cell envelope] -> phosphatidate (1-16:0, 2-16:1) [endoplasmic reticulum membrane]

2594. PA kinase (1-16:1, 2-16:1), Golgi membrane
   phosphatidate (1-16:1, 2-16:1) + ATP -> ADP + 1,2-diacylglycerol 3-diphosphate (1-16:1, 2-16:1)  (Golgi membrane)

2595. PA kinase (1-16:1, 2-16:1), Golgi membrane (reversible)
   ADP + 1,2-diacylglycerol 3-diphosphate (1-16:1, 2-16:1) -> phosphatidate (1-16:1, 2-16:1) + ATP  (Golgi membrane)

2596. phosphatidate (1-16:1, 2-16:1) transport, ER membrane-Golgi membrane (reversible)
   phosphatidate (1-16:1, 2-16:1) [Golgi membrane] -> phosphatidate (1-16:1, 2-16:1) [endoplasmic reticulum membrane]

2597. phosphatidate (1-16:1, 2-16:1) transport, ER membrane-mitochondrial membrane
   phosphatidate (1-16:1, 2-16:1) [endoplasmic reticulum membrane] -> phosphatidate (1-16:1, 2-16:1) [mitochondrial membrane]

2598. phosphatidate (1-16:1, 2-16:1) transport, ER membrane-mitochondrial membrane (reversible)
   phosphatidate (1-16:1, 2-16:1) [mitochondrial membrane] -> phosphatidate (1-16:1, 2-16:1) [endoplasmic reticulum membrane]

2599. phosphatidate (1-16:1, 2-16:1) transport, ER membrane-Golgi membrane
   phosphatidate (1-16:1, 2-16:1) [endoplasmic reticulum membrane] -> phosphatidate (1-16:1, 2-16:1) [Golgi membrane]

2600. phosphatidate (1-16:1, 2-16:1) transport, ER membrane-vacuolar membrane
   phosphatidate (1-16:1, 2-16:1) [endoplasmic reticulum membrane] -> phosphatidate (1-16:1, 2-16:1) [vacuolar membrane]

2601. PA kinase (1-16:1, 2-16:1), vacuolar membrane
   phosphatidate (1-16:1, 2-16:1) + ATP -> ADP + 1,2-diacylglycerol 3-diphosphate (1-16:1, 2-16:1)  (vacuolar membrane)

2602. PA kinase (1-16:1, 2-16:1), vacuolar membrane (reversible)
   ADP + 1,2-diacylglycerol 3-diphosphate (1-16:1, 2-16:1) -> phosphatidate (1-16:1, 2-16:1) + ATP  (vacuolar membrane)

2603. phosphatidate (1-16:1, 2-16:1) transport, ER membrane-vacuolar membrane (reversible)
   phosphatidate (1-16:1, 2-16:1) [vacuolar membrane] -> phosphatidate (1-16:1, 2-16:1) [endoplasmic reticulum membrane]

2604. phosphatidate (1-16:1, 2-16:1) [endoplasmic reticulum membrane] SLIME rxn
   phosphatidate (1-16:1, 2-16:1) [endoplasmic reticulum membrane] -> 0.64487 phosphatidate backbone [endoplasmic reticulum membrane] + 0.508826 C16:1 chain [cytoplasm]

2605. phosphatidate (1-16:1, 2-16:1) transport, cell envelope-ER membrane (reversible)
   phosphatidate (1-16:1, 2-16:1) [endoplasmic reticulum membrane] -> phosphatidate (1-16:1, 2-16:1) [cell envelope]

2606. phosphatidate (1-16:1, 2-16:1) transport, cell envelope-ER membrane
   phosphatidate (1-16:1, 2-16:1) [cell envelope] -> phosphatidate (1-16:1, 2-16:1) [endoplasmic reticulum membrane]

2607. PA kinase (1-18:0, 2-16:1), Golgi membrane
   phosphatidate (1-18:0, 2-16:1) + ATP -> ADP + 1,2-diacylglycerol 3-diphosphate (1-18:0, 2-16:1)  (Golgi membrane)

2608. PA kinase (1-18:0, 2-16:1), Golgi membrane (reversible)
   ADP + 1,2-diacylglycerol 3-diphosphate (1-18:0, 2-16:1) -> phosphatidate (1-18:0, 2-16:1) + ATP  (Golgi membrane)

2609. phosphatidate (1-18:0, 2-16:1) transport, ER membrane-Golgi membrane (reversible)
   phosphatidate (1-18:0, 2-16:1) [Golgi membrane] -> phosphatidate (1-18:0, 2-16:1) [endoplasmic reticulum membrane]

2610. phosphatidate (1-18:0, 2-16:1) transport, ER membrane-mitochondrial membrane
   phosphatidate (1-18:0, 2-16:1) [endoplasmic reticulum membrane] -> phosphatidate (1-18:0, 2-16:1) [mitochondrial membrane]

2611. phosphatidate (1-18:0, 2-16:1) transport, ER membrane-mitochondrial membrane (reversible)
   phosphatidate (1-18:0, 2-16:1) [mitochondrial membrane] -> phosphatidate (1-18:0, 2-16:1) [endoplasmic reticulum membrane]

2612. phosphatidate (1-18:0, 2-16:1) transport, ER membrane-Golgi membrane
   phosphatidate (1-18:0, 2-16:1) [endoplasmic reticulum membrane] -> phosphatidate (1-18:0, 2-16:1) [Golgi membrane]

2613. phosphatidate (1-18:0, 2-16:1) transport, ER membrane-vacuolar membrane
   phosphatidate (1-18:0, 2-16:1) [endoplasmic reticulum membrane] -> phosphatidate (1-18:0, 2-16:1) [vacuolar membrane]

2614. PA kinase (1-18:0, 2-16:1), vacuolar membrane
   phosphatidate (1-18:0, 2-16:1) + ATP -> ADP + 1,2-diacylglycerol 3-diphosphate (1-18:0, 2-16:1)  (vacuolar membrane)

2615. PA kinase (1-18:0, 2-16:1), vacuolar membrane (reversible)
   ADP + 1,2-diacylglycerol 3-diphosphate (1-18:0, 2-16:1) -> phosphatidate (1-18:0, 2-16:1) + ATP  (vacuolar membrane)

2616. phosphatidate (1-18:0, 2-16:1) transport, ER membrane-vacuolar membrane (reversible)
   phosphatidate (1-18:0, 2-16:1) [vacuolar membrane] -> phosphatidate (1-18:0, 2-16:1) [endoplasmic reticulum membrane]

2617. phosphatidate (1-18:0, 2-16:1) [endoplasmic reticulum membrane] SLIME rxn
   phosphatidate (1-18:0, 2-16:1) [endoplasmic reticulum membrane] -> 0.67494 phosphatidate backbone [endoplasmic reticulum membrane] + 0.254413 C16:1 chain [cytoplasm] + 0.284483 C18:0 chain [cytoplasm]

2618. phosphatidate (1-18:0, 2-16:1) transport, cell envelope-ER membrane (reversible)
   phosphatidate (1-18:0, 2-16:1) [endoplasmic reticulum membrane] -> phosphatidate (1-18:0, 2-16:1) [cell envelope]

2619. phosphatidate (1-18:0, 2-16:1) transport, cell envelope-ER membrane
   phosphatidate (1-18:0, 2-16:1) [cell envelope] -> phosphatidate (1-18:0, 2-16:1) [endoplasmic reticulum membrane]

2620. PA kinase (1-18:1, 2-16:1), Golgi membrane
   phosphatidate (1-18:1, 2-16:1) + ATP -> ADP + 1,2-diacylglycerol 3-diphosphate (1-18:1, 2-16:1)  (Golgi membrane)

2621. PA kinase (1-18:1, 2-16:1), Golgi membrane (reversible)
   ADP + 1,2-diacylglycerol 3-diphosphate (1-18:1, 2-16:1) -> phosphatidate (1-18:1, 2-16:1) + ATP  (Golgi membrane)

2622. phosphatidate (1-18:1, 2-16:1) transport, ER membrane-Golgi membrane (reversible)
   phosphatidate (1-18:1, 2-16:1) [Golgi membrane] -> phosphatidate (1-18:1, 2-16:1) [endoplasmic reticulum membrane]

2623. phosphatidate (1-18:1, 2-16:1) transport, ER membrane-mitochondrial membrane
   phosphatidate (1-18:1, 2-16:1) [endoplasmic reticulum membrane] -> phosphatidate (1-18:1, 2-16:1) [mitochondrial membrane]

2624. phosphatidate (1-18:1, 2-16:1) transport, ER membrane-mitochondrial membrane (reversible)
   phosphatidate (1-18:1, 2-16:1) [mitochondrial membrane] -> phosphatidate (1-18:1, 2-16:1) [endoplasmic reticulum membrane]

2625. phosphatidate (1-18:1, 2-16:1) transport, ER membrane-Golgi membrane
   phosphatidate (1-18:1, 2-16:1) [endoplasmic reticulum membrane] -> phosphatidate (1-18:1, 2-16:1) [Golgi membrane]

2626. phosphatidate (1-18:1, 2-16:1) transport, ER membrane-vacuolar membrane
   phosphatidate (1-18:1, 2-16:1) [endoplasmic reticulum membrane] -> phosphatidate (1-18:1, 2-16:1) [vacuolar membrane]

2627. PA kinase (1-18:1, 2-16:1), vacuolar membrane
   phosphatidate (1-18:1, 2-16:1) + ATP -> ADP + 1,2-diacylglycerol 3-diphosphate (1-18:1, 2-16:1)  (vacuolar membrane)

2628. PA kinase (1-18:1, 2-16:1), vacuolar membrane (reversible)
   ADP + 1,2-diacylglycerol 3-diphosphate (1-18:1, 2-16:1) -> phosphatidate (1-18:1, 2-16:1) + ATP  (vacuolar membrane)

2629. phosphatidate (1-18:1, 2-16:1) transport, ER membrane-vacuolar membrane (reversible)
   phosphatidate (1-18:1, 2-16:1) [vacuolar membrane] -> phosphatidate (1-18:1, 2-16:1) [endoplasmic reticulum membrane]

2630. phosphatidate (1-18:1, 2-16:1) [endoplasmic reticulum membrane] SLIME rxn
   phosphatidate (1-18:1, 2-16:1) [endoplasmic reticulum membrane] -> 0.672924 phosphatidate backbone [endoplasmic reticulum membrane] + 0.254413 C16:1 chain [cytoplasm] + 0.282467 C18:1 chain [cytoplasm]

2631. phosphatidate (1-18:1, 2-16:1) transport, cell envelope-ER membrane (reversible)
   phosphatidate (1-18:1, 2-16:1) [endoplasmic reticulum membrane] -> phosphatidate (1-18:1, 2-16:1) [cell envelope]

2632. phosphatidate (1-18:1, 2-16:1) transport, cell envelope-ER membrane
   phosphatidate (1-18:1, 2-16:1) [cell envelope] -> phosphatidate (1-18:1, 2-16:1) [endoplasmic reticulum membrane]